Pathway: Tyrosine metabolism - Streptomyces lunaelactis
KEGG pathway slk00350
Organism: Streptomyces lunaelactis (Prokaryotes > Bacteria > Actinomycetota > Streptomyces)
Genes are placed on KEGG's reference pathway by orthology. The organism may not use every step.
Class: Metabolism > Amino acid metabolism

Tyrosine degradation, tyrosine => homogentisate (module M00044, partly present)
(1) L-Tyrosine <=> 3-(4-Hydroxyphenyl)pyruvate. L-Tyrosine + 2-Oxoglutarate <=> 3-(4-Hydroxyphenyl)pyruvate + L-Glutamate (R00734, EC 2.6.1.1, 2.6.1.9). Catalysed by aspartate aminotransferase: SLUN_23745; histidinol-phosphate aminotransferase: SLUN_08990, SLUN_10040, hisC (SLUN_19685).
(2) 3-(4-Hydroxyphenyl)pyruvate => Homogentisate. 3-(4-Hydroxyphenyl)pyruvate + Oxygen <=> Homogentisate + CO2 (R02521, EC 1.13.11.27). Catalysed by 4-hydroxyphenylpyruvate dioxygenase: hppD (SLUN_15010).
(3) Homogentisate => 4-Maleylacetoacetate. Homogentisate + Oxygen <=> 4-Maleylacetoacetate (R02519, EC 1.13.11.5). Catalysed by homogentisate 1,2-dioxygenase: SLUN_08050.
(4) 4-Maleylacetoacetate => 4-Fumarylacetoacetate. Reaction R03181. No gene is listed for this step.
(5) 4-Fumarylacetoacetate => Acetoacetate + Fumarate. Acetoacetate + Fumarate <=> 4-Fumarylacetoacetate + H2O (R01364, EC 3.7.1.2). Catalysed by fumarylacetoacetase: fahA (SLUN_23475).

Further reactions
- 3,4-Dihydroxyphenylacetate <=> 2-Hydroxy-5-carboxymethylmuconate semialdehyde. 3,4-Dihydroxyphenylacetate + Oxygen <=> 2-Hydroxy-5-carboxymethylmuconate semialdehyde (R03303, EC 1.13.11.15). Catalysed by 3,4-dihydroxyphenylacetate 2,3-dioxygenase: SLUN_38550.
- 5-Carboxymethyl-2-hydroxymuconate <=> 5-Carboxy-2-oxohept-3-enedioate (R04379, EC 5.3.3.10). Catalysed by 5-carboxymethyl-2-hydroxymuconate isomerase: SLUN_10945.
- L-Tyrosine => 3,4-Dihydroxy-L-phenylalanine. L-Tyrosine + Oxygen <=> 3,4-Dihydroxy-L-phenylalanine + H2O (R00731, EC 1.14.18.1). Catalysed by tyrosinase: SLUN_35010.
- 5,6-Dihydroxyindole => Indole-5,6-quinone. 2 5,6-Dihydroxyindole + Oxygen <=> 2 Indole-5,6-quinone + 2 H2O (R04884, EC 1.14.18.1). Catalysed by tyrosinase: SLUN_35010.
- Maleylpyruvate <=> 3-Fumarylpyruvate (R03868, EC 5.2.1.4). Catalysed by maleylpyruvate isomerase: SLUN_09400.
- 4-Hydroxyphenylacetate => 3,4-Dihydroxyphenylacetate. 4-Hydroxyphenylacetate + Oxygen + NADH + H+ <=> 3,4-Dihydroxyphenylacetate + NAD+ + H2O (R02698, EC 1.14.14.9). Catalysed by 4-hydroxyphenylacetate 3-monooxygenase: SLUN_13730, SLUN_27520.
- L-Tyrosine => Dopaquinone. 3,4-Dihydroxy-L-phenylalanine + L-Tyrosine + Oxygen <=> Dopaquinone + 3,4-Dihydroxy-L-phenylalanine + H2O (R02078, EC 1.14.18.1). Catalysed by tyrosinase: SLUN_35010.
- Succinate semialdehyde => Succinate. Succinate semialdehyde + NAD+ + H2O <=> Succinate + NADH + H+ (R00713, EC 1.2.1.16). Catalysed by succinate-semialdehyde dehydrogenase / glutarate-semialdehyde dehydrogenase: gabD2 (SLUN_24290), SLUN_30140.
- Succinate semialdehyde => Succinate. Succinate semialdehyde + NADP+ + H2O <=> Succinate + NADPH + H+ (R00714, EC 1.2.1.16, 1.2.1.79). Catalysed by succinate-semialdehyde dehydrogenase / glutarate-semialdehyde dehydrogenase: gabD2, SLUN_30140.
- 3-Hydroxyphenylacetate => 3,4-Dihydroxyphenylacetate. 3-Hydroxyphenylacetate + Oxygen + NADH + H+ <=> 3,4-Dihydroxyphenylacetate + NAD+ + H2O (R03299, EC 1.14.14.9). Catalysed by 4-hydroxyphenylacetate 3-monooxygenase: SLUN_13730, SLUN_27520.
- 3,4-Dihydroxyphenylethyleneglycol <=> 3,4-Dihydroxymandelaldehyde. 3,4-Dihydroxyphenylethyleneglycol + NAD+ <=> 3,4-Dihydroxymandelaldehyde + NADH + H+ (R04880, EC 1.1.1.1). Catalysed by S-(hydroxymethyl)glutathione dehydrogenase / alcohol dehydrogenase: SLUN_08015, SLUN_11390; acetaldehyde dehydrogenase / alcohol dehydrogenase: SLUN_35545; alcohol dehydrogenase, propanol-preferring: SLUN_32745.

Other genes on the map
- SLUN_29655: flavin-binding oxidoreductase [K29126; EC 1.4.3.11]
